Cell cycle organisation > cell cycle control > cyclin-dependent regulation > cyclin-dependent protein kinase complex
Marchantia polymorpha, MapMan bin assignment (PLAZA 5.0)

Identifier: 13.1.1.2
Parent bin: Cell cycle organisation > cell cycle control > cyclin-dependent regulation
Child terms with annotated genes: Cell cycle organisation > cell cycle control > cyclin-dependent regulation > cyclin-dependent protein kinase complex > catalytic component CDKA (1); Cell cycle organisation > cell cycle control > cyclin-dependent regulation > cyclin-dependent protein kinase complex > catalytic component CDKB (1); Cell cycle organisation > cell cycle control > cyclin-dependent regulation > cyclin-dependent protein kinase complex > catalytic component CDKC (2); Cell cycle organisation > cell cycle control > cyclin-dependent regulation > cyclin-dependent protein kinase complex > catalytic component CDKD (1); Cell cycle organisation > cell cycle control > cyclin-dependent regulation > cyclin-dependent protein kinase complex > catalytic component CDKE (1); Cell cycle organisation > cell cycle control > cyclin-dependent regulation > cyclin-dependent protein kinase complex > catalytic component CDKF (1); Cell cycle organisation > cell cycle control > cyclin-dependent regulation > cyclin-dependent protein kinase complex > catalytic component CDKG (1); Cell cycle organisation > cell cycle control > cyclin-dependent regulation > cyclin-dependent protein kinase complex > scaffolding component CKS (1)

Cell cycle organisation > cell cycle control > cyclin-dependent regulation > cyclin-dependent protein kinase complex > catalytic component CDKA (1):
- Mapoly0031s0083

Cell cycle organisation > cell cycle control > cyclin-dependent regulation > cyclin-dependent protein kinase complex > catalytic component CDKB (1):
Mapoly0073s0027

Cell cycle organisation > cell cycle control > cyclin-dependent regulation > cyclin-dependent protein kinase complex > catalytic component CDKC (2):
- Mapoly0027s0185
- Mapoly0124s0024

Cell cycle organisation > cell cycle control > cyclin-dependent regulation > cyclin-dependent protein kinase complex > catalytic component CDKD (1):
- Mapoly0063s0076

Cell cycle organisation > cell cycle control > cyclin-dependent regulation > cyclin-dependent protein kinase complex > catalytic component CDKE (1):
- Mapoly0129s0030

Cell cycle organisation > cell cycle control > cyclin-dependent regulation > cyclin-dependent protein kinase complex > catalytic component CDKF (1):
- Mapoly0029s0026

Cell cycle organisation > cell cycle control > cyclin-dependent regulation > cyclin-dependent protein kinase complex > catalytic component CDKG (1):
Mapoly0251s0001

Cell cycle organisation > cell cycle control > cyclin-dependent regulation > cyclin-dependent protein kinase complex > scaffolding component CKS (1):
Mapoly0001s0011
